MapMan bin: Phytohormone action > signalling peptides > CRP (cysteine-rich-peptide) category > RALF/RALFL-peptide activity > receptor CrRLK1L chaperone (LLG)
Species: Zea mays
Database: MapMan bin assignment (MapMan store resource 537)
Identifier: 11.10.2.4.3
Parent bin: Phytohormone action > signalling peptides > CRP (cysteine-rich-peptide) category > RALF/RALFL-peptide activity

Genes assigned to this bin (4):
- LOC100217283 (GPI-anchored protein)
- LOC100282585 (uncharacterized LOC100282585)
- LOC100384512 (uncharacterized LOC100384512)
- LOC103632920 (GPI-anchored protein LORELEI-like)
